Cobalamin transport and metabolism - Shouchella clausii
KEGG pathway bcl04980
Organism: Shouchella clausii (Prokaryotes > Bacteria > Bacilli > Shouchella)
Genes are placed on KEGG's reference pathway by orthology. The organism may not use every step.
Class: Organismal Systems > Digestive system

Interactions and regulation (reference wiring, genes placed by orthology):
* Key: -> activation, -| inhibition, => induced expression, =| repressed expression, --- binding, -+- dissociation, ..> indirect effect, -/- lost interaction, ... state change.
* ABC1839 [MMAB]/ABC2982 [MMAB] -> Cob(II)alamin (binding/association)

Genes:
* ABC1839: conserved hypothetical protein [K00798; EC 2.5.1.17]
* ABC2982: conserved hypothetical protein [K00798; EC 2.5.1.17]
* ABC1869: 5-methyltetrahydrofolate--homocysteine methyltransferase [K00548; EC 2.1.1.13]
